Glycolysis / Gluconeogenesis - Labilibaculum antarcticum
KEGG pathway mbas00010
Organism: Labilibaculum antarcticum (Prokaryotes > Bacteria > Bacteroidota > Labilibaculum)
Projected from a reference pathway through KEGG orthologs, so not all of it need apply to this organism.
Class: Metabolism > Carbohydrate metabolism

## Glycolysis (Embden-Meyerhof pathway), glucose => pyruvate (module M00001, complete in this genome)
1) alpha-D-Glucose => alpha-D-Glucose 6-phosphate. ATP + alpha-D-Glucose <=> ADP + alpha-D-Glucose 6-phosphate (R01786, EC 2.7.1.2). Catalysed by glucokinase: ALGA_0460, ALGA_0563, ALGA_1601, ALGA_1795, ALGA_2990, ALGA_4420. Alternatively: alpha-D-Glucose + ADP <=> alpha-D-Glucose 6-phosphate + AMP (R09085, EC 2.7.1.147). Catalysed by ADP-dependent phosphofructokinase/glucokinase: ALGA_3097.
2) alpha-D-Glucose 6-phosphate <=> D-Fructose 6-phosphate (R13199, EC 5.3.1.9). Catalysed by glucose-6-phosphate isomerase: ALGA_1304.
3) D-Fructose 6-phosphate => D-Fructose 1,6-bisphosphate. ATP + D-Fructose 6-phosphate <=> ADP + D-Fructose 1,6-bisphosphate (R00756, EC 2.7.1.11). Catalysed by 6-phosphofructokinase 1: ALGA_1271; ATP-dependent phosphofructokinase / diphosphate-dependent phosphofructokinase: ALGA_0158, ALGA_2696, ALGA_3699. Alternatively: ADP + D-Fructose 6-phosphate <=> AMP + D-Fructose 1,6-bisphosphate (R05805, EC 2.7.1.146). Catalysed by ADP-dependent phosphofructokinase/glucokinase: ALGA_3097.
4) D-Fructose 1,6-bisphosphate <=> Glycerone phosphate + D-Glyceraldehyde 3-phosphate (R01068, EC 4.1.2.13). Catalysed by fructose-bisphosphate aldolase, class II: ALGA_2586.
5) Glycerone phosphate <=> D-Glyceraldehyde 3-phosphate. D-Glyceraldehyde 3-phosphate <=> Glycerone phosphate (R01015, EC 5.3.1.1). Catalysed by triosephosphate isomerase (TIM): ALGA_0144.
6) D-Glyceraldehyde 3-phosphate <=> 3-Phospho-D-glyceroyl phosphate. D-Glyceraldehyde 3-phosphate + Orthophosphate + NAD+ <=> 3-Phospho-D-glyceroyl phosphate + NADH + H+ (R01061, EC 1.2.1.12). Catalysed by glyceraldehyde 3-phosphate dehydrogenase (phosphorylating): ALGA_2573.
7) 3-Phospho-D-glyceroyl phosphate <=> 3-Phospho-D-glycerate. ATP + 3-Phospho-D-glycerate <=> ADP + 3-Phospho-D-glyceroyl phosphate (R01512, EC 2.7.2.3). Catalysed by phosphoglycerate kinase: ALGA_1952.
8) 3-Phospho-D-glycerate <=> 2-Phospho-D-glycerate. 2-Phospho-D-glycerate <=> 3-Phospho-D-glycerate (R01518, EC 5.4.2.12). Catalysed by 2,3-bisphosphoglycerate-independent phosphoglycerate mutase: ALGA_2149.
9) 2-Phospho-D-glycerate <=> Phosphoenolpyruvate. 2-Phospho-D-glycerate <=> Phosphoenolpyruvate + H2O (R00658, EC 4.2.1.11). Catalysed by enolase 1/2/3: ALGA_1136.
10) Phosphoenolpyruvate => Pyruvate. ATP + Pyruvate <=> ADP + Phosphoenolpyruvate (R00200, EC 2.7.1.40). Catalysed by pyruvate kinase: ALGA_1594, ALGA_3232.

## Gluconeogenesis, oxaloacetate => fructose-6P (module M00003, complete in this genome)
1) Oxaloacetate => Phosphoenolpyruvate. ATP + Oxaloacetate <=> ADP + Phosphoenolpyruvate + CO2 (R00341, EC 4.1.1.49). Catalysed by phosphoenolpyruvate carboxykinase (ATP): ALGA_3229.
2) Phosphoenolpyruvate <=> 2-Phospho-D-glycerate. Reaction R00658 (ALGA_1136), as in step 9 of module M00001.
3) 2-Phospho-D-glycerate <=> 3-Phospho-D-glycerate. Reaction R01518 (ALGA_2149), as in step 8 of module M00001.
4) 3-Phospho-D-glycerate <=> 3-Phospho-D-glyceroyl phosphate. Reaction R01512 (ALGA_1952), as in step 7 of module M00001.
5) 3-Phospho-D-glyceroyl phosphate <=> D-Glyceraldehyde 3-phosphate. Reaction R01061 (ALGA_2573), as in step 6 of module M00001.
6) D-Glyceraldehyde 3-phosphate <=> Glycerone phosphate. Reaction R01015 (ALGA_0144), as in step 5 of module M00001.
7) Glycerone phosphate + D-Glyceraldehyde 3-phosphate <=> D-Fructose 1,6-bisphosphate. Reaction R01068 (ALGA_2586), as in step 4 of module M00001.
8) D-Fructose 1,6-bisphosphate => D-Fructose 6-phosphate. D-Fructose 1,6-bisphosphate + H2O <=> D-Fructose 6-phosphate + Orthophosphate (R00762, EC 3.1.3.11). Catalysed by fructose-1,6-bisphosphatase I: ALGA_2308; fructose-1,6-bisphosphatase III: ALGA_4179.

## Further reactions
  Pyruvate <=> Acetyl-CoA. 2 Reduced ferredoxin + Acetyl-CoA + CO2 + 2 H+ <=> 2 Oxidized ferredoxin + Pyruvate + CoA (R01196, EC 1.2.7.1, 1.2.7.11). Catalysed by pyruvate ferredoxin oxidoreductase alpha subunit: ALGA_1355; pyruvate ferredoxin oxidoreductase beta subunit: ALGA_1354; pyruvate ferredoxin oxidoreductase delta subunit: ALGA_1356; pyruvate ferredoxin oxidoreductase gamma subunit: ALGA_1357; 2-oxoglutarate/2-oxoacid ferredoxin oxidoreductase subunit alpha: ALGA_1072, ALGA_2644; 2-oxoglutarate/2-oxoacid ferredoxin oxidoreductase subunit beta: ALGA_1071, ALGA_2645; pyruvate-ferredoxin/flavodoxin oxidoreductase: ALGA_2538.
  Enzyme N6-(dihydrolipoyl)lysine <=> Enzyme N6-(lipoyl)lysine. Enzyme N6-(dihydrolipoyl)lysine + NAD+ <=> Enzyme N6-(lipoyl)lysine + NADH + H+ (R07618, EC 1.8.1.4). Catalysed by dihydrolipoyl dehydrogenase: ALGA_0007, ALGA_2389.
  alpha-D-Glucose <=> beta-D-Glucose (R01602, EC 5.1.3.3). Catalysed by aldose 1-epimerase: ALGA_0547, ALGA_0710, ALGA_1950.
  beta-D-Glucose => beta-D-Glucose 6-phosphate. ATP + beta-D-Glucose <=> ADP + beta-D-Glucose 6-phosphate (R01600, EC 2.7.1.2). Catalysed by glucokinase: ALGA_0460, ALGA_0563, ALGA_1601, ALGA_1795, ALGA_2990, ALGA_4420.
  beta-D-Glucose <=> beta-D-Glucose 6-phosphate. beta-D-Glucose + ADP <=> beta-D-Glucose 6-phosphate + AMP (R09086, EC 2.7.1.147). Catalysed by ADP-dependent phosphofructokinase/glucokinase: ALGA_3097.
  alpha-D-Glucose 6-phosphate <=> beta-D-Glucose 6-phosphate (R02739, EC 5.3.1.9). Catalysed by glucose-6-phosphate isomerase: ALGA_1304.
  alpha-D-Glucose 6-phosphate <=> beta-D-Fructose 6-phosphate (R02740, EC 5.3.1.9). Catalysed by glucose-6-phosphate isomerase: ALGA_1304.
  D-Fructose 6-phosphate <=> D-Fructose 1,6-bisphosphate. Diphosphate + D-Fructose 6-phosphate <=> Orthophosphate + D-Fructose 1,6-bisphosphate (R00764, EC 2.7.1.90). Catalysed by ATP-dependent phosphofructokinase / diphosphate-dependent phosphofructokinase: ALGA_0158, ALGA_2696, ALGA_3699.
  Pyruvate <=> Phosphoenolpyruvate. ATP + Pyruvate + Orthophosphate <=> AMP + Phosphoenolpyruvate + Diphosphate (R00206, EC 2.7.9.1). Catalysed by pyruvate, orthophosphate dikinase: ALGA_2540.
  Acetyl-CoA => Acetate. ATP + Acetate + CoA <=> ADP + Acetyl-CoA + Orthophosphate (R00229, EC 6.2.1.13). Catalysed by acetate---CoA ligase (ADP-forming): ALGA_2638.
  Acetate => Acetyl-CoA. ATP + Acetate + CoA <=> AMP + Diphosphate + Acetyl-CoA (R00235, EC 6.2.1.1). Catalysed by acetyl-CoA synthetase: ALGA_1691, ALGA_4370.
  (S)-Lactate <=> Pyruvate. (S)-Lactate + NAD+ <=> Pyruvate + NADH + H+ (R00703, EC 1.1.1.27). Catalysed by L-lactate dehydrogenase: ALGA_0746.
  Ethanol <=> Acetaldehyde. Ethanol + NADP+ <=> Acetaldehyde + NADPH + H+ (R00746, EC 1.1.1.2). Catalysed by alcohol dehydrogenase (NADP+): ALGA_2754, ALGA_2756.
  D-Glucose 1-phosphate => alpha-D-Glucose. D-Glucose 1-phosphate + H2O <=> alpha-D-Glucose + Orthophosphate (R00947, EC 3.1.3.10). Catalysed by glucose-1-phosphatase: ALGA_1881.
  D-Glucose 1-phosphate <=> alpha-D-Glucose 6-phosphate (R00959, EC 5.4.2.2). Catalysed by phosphoglucomutase: ALGA_3052.

## Modules complete in this genome
  Glycolysis, core module involving three-carbon compounds (M00002)
  Gluconeogenesis, oxaloacetate => fructose-6P (M00003)
  Glycolysis (Embden-Meyerhof pathway), glucose => pyruvate (M00001)
  Pyruvate oxidation, pyruvate => acetyl-CoA (M00307)
